XMP biosynthesis via salvage pathway in Pseudodesulfovibrio piezophilus C1TLV30

Class: Purine metabolism. Proteins placed by automatic annotation (unreviewed entries).

Other members. Genes: gpt (BN4_10231, M1WJ88)
